Propanoate degradation in Leptospira ilyithenensis

Class: Organic acid metabolism. Proteins placed by automatic annotation (unreviewed entries).

Member: methylisocitrate lyase (EC 4.1.3.30). Genes: prpB (EHS11_04985, A0A4R9LT66)
  (2S,3R)-3-hydroxybutane-1,2,3-tricarboxylate = pyruvate + succinate [RHEA:16809]
